Tyrosine metabolism in Knoellia aerolata DSM 18566
Subsystem of EMBL GEMs Knoellia aerolata DSM 18566, a genome-scale metabolic model of Knoellia aerolata DSM 18566. It holds 6 reactions and 3 genes.
The model file names no subsystems; reactions are grouped by the subsystem or pathway that their identifiers have in BiGG, VMH, KEGG or MetaCyc, so a group may be only a fragment of its pathway.

1. 4 Hydroxyphenylpyruvateoxygen oxidoreductase (34HPPOR), EC 1.13.11.27
   3-(4-Hydroxyphenyl)pyruvate + O2 => CO2 + Homogentisate  (cytosol)
   Genes: WP_035940806.1

2. Homogentisateoxygen 1 2 oxidoreductase  decyclizing (HGNTOR), EC 1.13.11.5
   O2 + Homogentisate => H+ + 4 Maleylacetoacetate  (cytosol)

3. Maleylacetoacetate isomerase (MACACI), EC 5.2.1.2
   4 Maleylacetoacetate => 4 Fumarylacetoacetate  (cytosol)

4. Fumarylacetoacetase (FUMAC), EC 3.7.1.2
   H2O + 4 Fumarylacetoacetate => Acetoacetate + Fumarate + H+  (cytosol)
   Genes: WP_035940607.1

5. 5 carboxymethyl 2 hydroxymuconate delta isomerase (5CM2HMUDI), EC 5.3.3.10
   5-Carboxymethyl-2-hydroxymuconate => 5-Carboxy-2-oxohept-3-enedioate  (cytosol)

6. 2-hydroxyhepta-2,4-diene-1,7-dioate isomerase (HHDDI)
   2-Hydroxyhepta-2-4-dienedioate <=> 2-Oxohept-3-ene-1,7-dioate  (cytosol)
   Genes: WP_035932541.1

Genes: WP_035940806.1, WP_035940607.1, WP_035932541.1